# Phosphotransferase system (PTS) - Xanthomonas axonopodis Xac29-1
KEGG pathway xao02060
Organism: Xanthomonas axonopodis Xac29-1 (Prokaryotes > Bacteria > other Gammaproteobacteria > Xanthomonas)
Projected from a reference pathway through KEGG orthologs, so not all of it need apply to this organism.
Only part of this genome's gene assignments is listed here.
Class: Environmental Information Processing > Membrane transport

Interactions and regulation (reference wiring, genes placed by orthology):
- Key: -> activation, -| inhibition, => induced expression, =| repressed expression, --- binding, -+- dissociation, ..> indirect effect, -/- lost interaction, ... state change.
- XAC29_15145 [ptsI] -> XAC29_12700 [fruB] (phosphorylation)
- XAC29_12700 [fruB] -> XAC29_12710 [fruA] (phosphorylation)
- D-Mannose is linked to XAC29_15135 [manXa] (relation type not given)
- XAC29_15135 [manXa] is linked to D-Mannose 6-phosphate (relation type not given)
- XAC29_12705 [fruK] is linked to beta-D-Fructose 1,6-bisphosphate (relation type not given)

Genes:
- XAC29_12705: 1-phosphofructokinase [K00882; EC 2.7.1.56]
- XAC29_12710: PTS system fructose-specific transporter subunit IIBC [K02770; EC 2.7.1.202]
- XAC29_15135: sugar transport protein [K02793; EC 2.7.1.191]
- XAC29_15145: phosphoenolpyruvate-protein phosphotransferase [K08483; EC 2.7.3.9]
- XAC29_12700: multiphosphoryl transfer protein [K23993; EC 2.7.3.9, 2.7.1.202]
